Organism: Mus musculus
Source: Rat Genome Database disease ontology annotations
Evidence codes: ISO sequence orthology

Genes annotated directly (6):
- Ccnh (cyclin H): ISO from ClinVar PMID:25741868
- Fn1 (fibronectin 1): ISO PMID:12621118
- Gnaq (guanine nucleotide binding protein, alpha q polypeptide): ISO from OMIM; ISO from CTD PMID:23656586; ISO from ClinVar PMID:23656586
- Mmp2 (matrix metallopeptidase 2): severity, ISO PMID:23720035
- Mmp9 (matrix metallopeptidase 9): severity, ISO PMID:23720035
- Rasa1 (RAS p21 protein activator 1): ISO from ClinVar PMID:25741868

Further genes annotated to more specific terms (1):
Tmtc4

Disease: Sturge-Weber syndrome
A vascular disease characterized by intracranial vascular anomaly, leptomeningeal angiomatosis, facial cutaneous vascular malformations, and glaucoma that has material basis in somatic mutation in the GNAQ gene on chromosome 9q21.2.
Identifier: DOID:0111563
Synonyms: angiomatosis oculoorbital-thalamic syndrome; encephalofacial angiomatosis; encephalofacial hemangiomatosis syndrome; encephalotrigeminal angiomatosis; fourth phacomatosis; leptomeningeal angiomatosis
Parent terms: is a hemangioma; is a Neurocutaneous Syndromes; is a Angiomatosis
Child terms with annotated genes: Worster-Drought Syndrome (1)
